Lipopolysaccharide biosynthesis in Yoonia maritima

Class: Bacterial outer membrane biogenesis. Proteins placed by automatic annotation (unreviewed entries).

Member: 3-deoxy-8-phosphooctulonate synthase (EC 2.5.1.55). Genes: kdsA (CLV80_1165, A0A2T0VTN7), kdsA (CLV80_10722, A0A2T0VXK2)
  D-arabinose 5-phosphate + phosphoenolpyruvate + H2O = 3-deoxy-alpha-D-manno-2-octulosonate-8-phosphate + phosphate [RHEA:14053]
